Organism: Mus musculus (translated from human by orthology)
Evidence: text mining, prediction, high-throughput screens or automatic expansion of pathway diagrams; not curated as such by hand

Text-mined or predicted regulation:
1. Esr1 (Estrogen receptor) regulates transcription of [this gene product] [HTRIdb, PAZAR, DoRothEA confidence D; PMID 18414489]
2. Transcription factors without a cited paper, each regulates transcription of [this gene product]: Bcl3, Ebf1, Myc, Tcf12 [ENCODE-proximal]; Ctcf, Egr1, Fos, Foxa1, Prdm14, Sox2, Stat1, Tfap2c [PAZAR, DoRothEA confidence D]; Ets1 [ARACNe-GTEx, PAZAR, DoRothEA confidence D]; Hnf4a [HOCOMOCO, PAZAR, DoRothEA confidence C]; Runx1 [ARACNe-GTEx, HOCOMOCO, JASPAR, PAZAR, DoRothEA confidence B]

Target: Fcmr
Identifier: A0A0G2LB91